L-lysine biosynthesis via DAP pathway in Natrialba asiatica DSM 12278

Class: Amino-acid biosynthesis. Proteins placed by automatic annotation (unreviewed entries).

Sub-pathway: (S)-tetrahydrodipicolinate from L-aspartate
Step 1 of 4: aspartate kinase (EC 2.7.2.4). Genes: C481_18660 (M0AHZ1)
  L-aspartate + ATP = 4-phospho-L-aspartate + ADP [RHEA:23776]
Step 3 of 4: 4-hydroxy-tetrahydrodipicolinate synthase (EC 4.3.3.7). Genes: dapA (C481_16812, M0AL04)
  L-aspartate 4-semialdehyde + pyruvate = (2S,4S)-4-hydroxy-2,3,4,5-tetrahydrodipicolinate + H2O + H(+) [RHEA:34171]
Step 4 of 4: 4-hydroxy-tetrahydrodipicolinate reductase (EC 1.17.1.8). Genes: dapB (C481_16817, M0AMK6)
  (S)-2,3,4,5-tetrahydrodipicolinate + NADP(+) + H2O = (2S,4S)-4-hydroxy-2,3,4,5-tetrahydrodipicolinate + NADPH + H(+) [RHEA:35331]
  (S)-2,3,4,5-tetrahydrodipicolinate + NAD(+) + H2O = (2S,4S)-4-hydroxy-2,3,4,5-tetrahydrodipicolinate + NADH + H(+) [RHEA:35323]

Sub-pathway: L-lysine from DL-2,6-diaminopimelate
Step 1 of 1: diaminopimelate decarboxylase (EC 4.1.1.20). Genes: lysA (C481_16837, M0AL08)
  meso-2,6-diaminopimelate + H(+) = L-lysine + CO2 [RHEA:15101]
